# Protein translocation > peroxisome > importomer translocation system > receptor polyubiquitination system > component Pex10

Organism: Ceratophyllum demersum
Source: MapMan bin assignment (PLAZA 5.0)

Genes assigned to this bin (1):
- CDE06G1722

Identifier: 23.4.1.4.2
Parent bin: Protein translocation > peroxisome > importomer translocation system > receptor polyubiquitination system
